Menaquinone biosynthesis in Pseudoxanthomonas broegbernensis

Class: Quinol/quinone metabolism. Proteins placed by automatic annotation (unreviewed entries).

Sub-pathway: menaquinol from 1,4-dihydroxy-2-naphthoate
Step 2 of 2: demethylmenaquinone methyltransferase (EC 2.1.1.163); 2-methoxy-6-polyprenyl-1,4-benzoquinol methylase (EC 2.1.1.201). Genes: ubiE (B1992_12840, A0A7V8GKT8)
  a 2-demethylmenaquinol + S-adenosyl-L-methionine = a menaquinol + S-adenosyl-L-homocysteine + H(+) [RHEA:42640]
  a 2-methoxy-6-(all-trans-polyprenyl)benzene-1,4-diol + S-adenosyl-L-methionine = a 5-methoxy-2-methyl-3-(all-trans-polyprenyl)benzene-1,4-diol + S-adenosyl-L-homocysteine + H(+) [RHEA:28286]
